Tetrahydrofolate interconversion in Terasakiella magnetica

Class: One-carbon metabolism. Proteins placed by automatic annotation (unreviewed entries).

Member: glycine hydroxymethyltransferase (EC 2.1.2.1); D-alanine 2-hydroxymethyltransferase (EC 2.1.2.7). Genes: glyA (MTBPR1_10367, A0A1C3RCX1)
  (6R)-5,10-methylene-5,6,7,8-tetrahydrofolate + glycine + H2O = (6S)-5,6,7,8-tetrahydrofolate + L-serine [RHEA:15481]
  (6R)-5,10-methylene-5,6,7,8-tetrahydrofolate + D-alanine + H2O = 2-methylserine + (6S)-5,6,7,8-tetrahydrofolate [RHEA:10064]
Member: methylenetetrahydrofolate reductase (NADH) (EC 1.5.1.54); methylenetetrahydrofolate reductase [NAD(P)H] (EC 1.5.1.20). Genes: metF (MTBPR1_70044, A0A1C3RKC8)
  (6S)-5-methyl-5,6,7,8-tetrahydrofolate + NAD(+) = (6R)-5,10-methylene-5,6,7,8-tetrahydrofolate + NADH + H(+) [RHEA:19821]
Member: methenyltetrahydrofolate cyclohydrolase (EC 3.5.4.9); methylenetetrahydrofolate dehydrogenase (NADP(+)) (EC 1.5.1.5). Genes: folD (MTBPR1_90019, A0A1C3RLJ4)
  (6R)-5,10-methenyltetrahydrofolate + H2O = (6R)-10-formyltetrahydrofolate + H(+) [RHEA:23700]
  (6R)-5,10-methylene-5,6,7,8-tetrahydrofolate + NADP(+) = (6R)-5,10-methenyltetrahydrofolate + NADPH [RHEA:22812]
